One subsystem of KBase model GCF_000215995.1, a genome-scale metabolic model of Pyrococcus yayanosii CH1: 11 reactions and 7 genes.
The model file names no subsystems; reactions are grouped by the subsystem or pathway that their identifiers have in BiGG, VMH, KEGG or MetaCyc, so a group may be only a fragment of its pathway.

1. ATP:pantothenate 4'-phosphotransferase, EC 2.7.1.33
   ATP + PAN <-> ADP + H+ + 4-phosphopantothenate  (cytosol)
   Genes: PYCH_RS00425
   KEGG R03018

2. (R)-4'-Phosphopantothenate:L-cysteine ligase, EC 6.3.2.5
   CTP + L-Cysteine + 4-phosphopantothenate -> PPi + CMP + 2 H+ + (R)-4'-Phosphopantothenoyl-L-cysteine  (cytosol)
   Genes: coaBC
   KEGG R04231

3. N-[(R)-4'-Phosphopantothenoyl]-L-cysteine carboxy-lyase, EC 4.1.1.36
   H+ + (R)-4'-Phosphopantothenoyl-L-cysteine -> CO2 + Phosphopantetheine  (cytosol)
   Genes: coaBC
   KEGG R03269

4. ATP:pantetheine-4'-phosphate adenylyltransferase, EC 2.7.7.3
   ATP + Phosphopantetheine <-> PPi + Dephospho-CoA  (cytosol)
   Genes: coaD
   KEGG R03035

5. ATP:dephospho-CoA 3'-phosphotransferase, EC 2.7.1.24
   ATP + Dephospho-CoA -> ADP + CoA + H+  (cytosol)
   Genes: PYCH_RS04535 and PYCH_RS06185
   KEGG R00130

6. (R)-4'-Phosphopantothenate:L-cysteine ligase, EC 6.3.2.5, 6.3.2.51
   ATP + L-Cysteine + 4-phosphopantothenate -> PPi + AMP + 2 H+ + (R)-4'-Phosphopantothenoyl-L-cysteine  (cytosol)
   Genes: coaBC
   KEGG R04230

7. (R)-Pantoate:NADP+ 2-oxidoreductase, EC 1.1.1.169
   NADP + Pantoate <-> NADPH + H+ + 2-Dehydropantoate  (cytosol)
   Genes: PYCH_RS03610
   KEGG R02472

8. 5,10-Methylenetetrahydrofolate:3-methyl-2-oxobutanoate hydroxymethyltransferase, EC 2.1.2.11
   H2O + 3-Methyl-2-oxobutanoate + 5-10-Methylenetetrahydrofolate <-> Tetrahydrofolate + 2-Dehydropantoate  (cytosol)
   Genes: panB
   KEGG R01226

9. CoA:apo-[acyl-carrier-protein] pantetheinephosphotransferase, EC 2.7.8.-, 2.7.8.7
   CoA + apo-ACP -> Adenosine 3-5-bisphosphate + ACP  (cytosol)
   KEGG R01625

10. 2,3-Dihydroxy-3-methylbutanoate:NADP+ oxidoreductase (isomerizing), EC 1.1.1.86
   NADPH + H+ + ALCTT -> NADP + 2,3-Dihydroxy-isovalerate  (cytosol)
   KEGG R03051

11. 2,3-Dihydroxy-3-methylbutanoate hydro-lyase, EC 4.2.1.9
   2,3-Dihydroxy-isovalerate -> H2O + 3-Methyl-2-oxobutanoate  (cytosol)
   KEGG R01209

Subsystem: Pantothenate and CoA biosynthesis